# Monobactam biosynthesis - Crocosphaera watsonii
KEGG pathway cwa00261
Organism: Crocosphaera watsonii (Prokaryotes > Bacteria > Cyanobacteriota > Crocosphaera)
Derived from the reference map by orthology, which does not show that the pathway is active here.
Class: Metabolism > Biosynthesis of other secondary metabolites

## Reactions
- L-4-Hydroxyphenylglycine + L-Arginine + L-Serine => Nocardicin G. 5 ATP + 3 L-4-Hydroxyphenylglycine + L-Arginine + L-Serine + H2O <=> 5 AMP + 5 Diphosphate + Nocardicin G + L-4-Hydroxyphenylglycyl-L-arginine (R10880). Catalysed by MbtH protein: CwatDRAFT_6365.
- L-Aspartate => 4-Phospho-L-aspartate. ATP + L-Aspartate <=> ADP + 4-Phospho-L-aspartate (R00480, EC 2.7.2.4). Catalysed by aspartate kinase: CwatDRAFT_2172.
- Sulfate => Adenylyl sulfate. ATP + Sulfate <=> Diphosphate + Adenylyl sulfate (R00529, EC 2.7.7.4). Catalysed by sulfate adenylyltransferase: CwatDRAFT_1746.
- Pyruvate + L-Aspartate 4-semialdehyde => (2S,4S)-4-Hydroxy-2,3,4,5-tetrahydrodipicolinate. L-Aspartate 4-semialdehyde + Pyruvate <=> (2S,4S)-4-Hydroxy-2,3,4,5-tetrahydrodipicolinate + H2O (R10147, EC 4.3.3.7). Catalysed by 4-hydroxy-tetrahydrodipicolinate synthase: CwatDRAFT_3451.
- (2S,4S)-4-Hydroxy-2,3,4,5-tetrahydrodipicolinate => 2,3,4,5-Tetrahydrodipicolinate. 2,3,4,5-Tetrahydrodipicolinate + NAD+ + H2O <=> (2S,4S)-4-Hydroxy-2,3,4,5-tetrahydrodipicolinate + NADH + H+ (R04198, EC 1.17.1.8). Catalysed by 4-hydroxy-tetrahydrodipicolinate reductase: CwatDRAFT_4914.
- (2S,4S)-4-Hydroxy-2,3,4,5-tetrahydrodipicolinate => 2,3,4,5-Tetrahydrodipicolinate. 2,3,4,5-Tetrahydrodipicolinate + NADP+ + H2O <=> (2S,4S)-4-Hydroxy-2,3,4,5-tetrahydrodipicolinate + NADPH + H+ (R04199, EC 1.17.1.8). Catalysed by 4-hydroxy-tetrahydrodipicolinate reductase: CwatDRAFT_4914.

## Other genes on the map
- CwatDRAFT_3450: Aspartate-semialdehyde dehydrogenase, USG-1 related [K00133; EC 1.2.1.11]
